CDP-diacylglycerol biosynthesis in Corallococcus terminator

Class: Phospholipid metabolism. Proteins placed by automatic annotation (unreviewed entries).

Sub-pathway: CDP-diacylglycerol from sn-glycerol 3-phosphate
Step 1 of 3: glycerol-3-phosphate 1-O-acyltransferase (EC 2.3.1.15). Genes: D7V88_17500 (A0A3A8ITB3)
  sn-glycerol 3-phosphate + an acyl-CoA = a 1-acyl-sn-glycero-3-phosphate + CoA [RHEA:15325]
Step 2 of 3: 1-acylglycerol-3-phosphate O-acyltransferase (EC 2.3.1.51). Genes: D7V88_36785 (A0A3A8HR18), D7V88_23760 (A0A3A8IK71), D7V88_23370 (A0A3A8IZS5), D7V88_08590 (A0A3A8J815)
  a 1-acyl-sn-glycero-3-phosphate + an acyl-CoA = a 1,2-diacyl-sn-glycero-3-phosphate + CoA [RHEA:19709]
Step 3 of 3: phosphatidate cytidylyltransferase (EC 2.7.7.41). Genes: D7V88_05000 (A0A3A8JCS4)
  a 1,2-diacyl-sn-glycero-3-phosphate + CTP + H(+) = a CDP-1,2-diacyl-sn-glycerol + diphosphate [RHEA:16229]
